Target: Mt-atp6
Organism: Rattus norvegicus (translated from human by orthology)
Evidence: text mining, prediction, high-throughput screens or automatic expansion of pathway diagrams; not curated as such by hand
Identifier: P05504
Protein name: ATP synthase F(0) complex subunit a

Text-mined or predicted regulation:
1. A0A8I5ZY95 induces transcription of Mt-atp6 [ExTRI; PMID 23208548]
2. Bsx induces transcription of Mt-atp6 [ExTRI; PMID 23671185]
3. Esr1 induces transcription of Mt-atp6 [ExTRI; PMID 16675543]
4. Esr2 induces transcription of Mt-atp6 [ExTRI; PMID 16675543]
5. Myc (Myc proto-oncogene protein) induces transcription of Mt-atp6 [ExTRI; PMID 23208548]
6. Tbp induces transcription of Mt-atp6 [ExTRI; PMID 24958592]
7. Tbpl1 induces transcription of Mt-atp6 [ExTRI; PMID 16674839]
8. Ttf1 induces transcription of Mt-atp6 [ExTRI; PMID 21282365]